Coenzyme A biosynthesis in Amycolatopsis coloradensis

Class: Cofactor biosynthesis. Proteins placed by automatic annotation (unreviewed entries).

Sub-pathway: CoA from (R)-pantothenate
Step 1 of 5: pantothenate kinase (EC 2.7.1.33). Genes: coaA (BS329_26770, A0A1R0KLL1), coaX (BS329_04415, A0A1R0L0B3)
  (R)-pantothenate + ATP = (R)-4'-phosphopantothenate + ADP + H(+) [RHEA:16373]
Step 3 of 5: phosphopantothenoylcysteine decarboxylase (EC 4.1.1.36); phosphopantothenate--cysteine ligase (CTP) (EC 6.3.2.5). Genes: coaBC (BS329_25100, A0A1R0KNI8)
  N-[(R)-4-phosphopantothenoyl]-L-cysteine + H(+) = (R)-4'-phosphopantetheine + CO2 [RHEA:16793]
  (R)-4'-phosphopantothenate + L-cysteine + CTP = N-[(R)-4-phosphopantothenoyl]-L-cysteine + CMP + diphosphate + H(+) [RHEA:19397]
Step 4 of 5: pantetheine-phosphate adenylyltransferase (EC 2.7.7.3). Genes: coaD (BS329_03390, A0A1R0L336)
  (R)-4'-phosphopantetheine + ATP + H(+) = 3'-dephospho-CoA + diphosphate [RHEA:19801]
Step 5 of 5: dephospho-CoA kinase (EC 2.7.1.24). Genes: coaE (BS329_07680, A0A1R0KYN5)
  3'-dephospho-CoA + ATP = ADP + CoA + H(+) [RHEA:18245]
